Fatty acids biosynthesis in Kingella kingae NCTC10529

Genome GCF_900475905.1 (Betaproteobacteria); 12 of 15 orthologous groups present.

- AccA, Acetyl-CoA carboxylase alpha subunit (COG0825; EC 6.4.1.2): DQN52_RS04565 (WP_003785398.1, 319 aa)
- AccB, Biotin carboxyl carrier protein (COG0511): DQN52_RS10110 (WP_003787710.1, 154 aa)
- AccC, Biotin carboxylase (COG0439; EC 6.3.4.14): DQN52_RS10115 (WP_003787708.1, 453 aa)
- AccD, Acetyl-CoA carboxylase beta subunit (COG0777; EC 6.4.1.2): DQN52_RS00010 (WP_003787434.1, 286 aa)
- FabD, Malonyl CoA-acyl carrier protein transacylase (COG0331; EC 2.3.1.39): DQN52_RS01150 (WP_231954160.1, 116 aa), DQN52_RS08265 (WP_032827704.1, 309 aa)
- FabH, 3-oxoacyl-[acyl-carrier-protein] synthase III (COG0332; EC 2.3.1.41;EC 2.3.1.180): DQN52_RS10685 (WP_026036274.1, 319 aa)
- FabG, 3-oxoacyl-[acyl-carrier-protein] reductase (COG1028; EC 1.1.1.100): DQN52_RS07650 (WP_003786904.1, 242 aa), DQN52_RS08255 (WP_003786654.1, 248 aa)
- FabA, 3-hydroxymyristoyl/3-hydroxydecanoyl-[acyl carrier protein] dehydratase (COG0764; EC 4.2.1.59): DQN52_RS03185 (WP_003788823.1, 149 aa), DQN52_RS07490 (WP_003786961.1, 550 aa)
- FabI, Enoyl-[acyl-carrier-protein] reductase (COG0623; EC 1.3.1.9): DQN52_RS10310 (WP_003787635.1, 261 aa)
- FabB, 3-oxoacyl-[acyl-carrier-protein] synthase (COG0304; EC 2.3.1.41): DQN52_RS03210 (WP_003788812.1, 415 aa), DQN52_RS07645 (WP_003786905.1, 415 aa), DQN52_RS07660 (WP_003786900.1, 404 aa)
- CaiA, Acyl-CoA dehydrogenase (COG1960; EC 1.3.99.-): DQN52_RS06480 (WP_032827631.1, 367 aa)
- AcpP, Acyl carrier protein (COG0236): DQN52_RS03215 (WP_003788810.1, 77 aa), DQN52_RS07520 (WP_003790504.1, 83 aa), DQN52_RS07525 (WP_003786945.1, 86 aa)
Not found in this genome: PaaJ (COG0183), FadB (COG1250), CaiD (COG1024)
